Pathway: Glycolysis / Gluconeogenesis - Sphingomonas rhizophila
KEGG pathway srhi00010
Organism: Sphingomonas rhizophila (Prokaryotes > Bacteria > Alphaproteobacteria > Sphingomonas)
Derived from the reference map by orthology, which does not show that the pathway is active here.
Class: Metabolism > Carbohydrate metabolism

Glycolysis is the process of converting glucose into pyruvate and generating small amounts of ATP (energy) and NADH (reducing power). It is a central pathway that produces important precursor metabolites: six-carbon compounds of glucose-6P and fructose-6P and three-carbon compounds of glycerone-P, glyceraldehyde-3P, glycerate-3P, phosphoenolpyruvate, and pyruvate. Acetyl-CoA, another important precursor metabolite, is produced by oxidative decarboxylation of pyruvate. When the enzyme genes of this pathway are examined in completely sequenced genomes, the reaction steps of three-carbon compounds from glycerone-P to pyruvate form a conserved core module, which is found in almost all organisms and which sometimes contains operon structures in bacterial genomes. Gluconeogenesis is a synthesis pathway of glucose from noncarbohydrate precursors. It is essentially a reversal of glycolysis with minor variations of alternative paths.

[Pyruvate oxidation, pyruvate => acetyl-CoA (module M00307, complete in this genome)]
1) Pyruvate + Thiamin diphosphate => 2-(alpha-Hydroxyethyl)thiamine diphosphate. Pyruvate + Thiamin diphosphate <=> 2-(alpha-Hydroxyethyl)thiamine diphosphate + CO2 (R00014, EC 1.2.4.1). Catalysed by pyruvate dehydrogenase E1 component subunit alpha: pdhA (H9L12_04725); pyruvate dehydrogenase E1 component subunit beta: H9L12_04730.
2) 2-(alpha-Hydroxyethyl)thiamine diphosphate + Enzyme N6-(lipoyl)lysine <=> [Dihydrolipoyllysine-residue acetyltransferase] S-acetyldihydrolipoyllysine + Thiamin diphosphate (R03270, EC 1.2.4.1). Catalysed by pyruvate dehydrogenase E1 component subunit alpha: pdhA; pyruvate dehydrogenase E1 component subunit beta: H9L12_04730.
3) [Dihydrolipoyllysine-residue acetyltransferase] S-acetyldihydrolipoyllysine <=> Acetyl-CoA + Enzyme N6-(dihydrolipoyl)lysine. Acetyl-CoA + Enzyme N6-(dihydrolipoyl)lysine <=> CoA + [Dihydrolipoyllysine-residue acetyltransferase] S-acetyldihydrolipoyllysine (R02569, EC 2.3.1.12). Catalysed by pyruvate dehydrogenase E2 component (dihydrolipoyllysine-residue acetyltransferase): H9L12_08630.
* Alternative to steps 1-3: Pyruvate => Acetyl-CoA. Pyruvate + CoA + NAD+ <=> Acetyl-CoA + CO2 + NADH + H+ (R00209, EC 1.2.1.104). Catalysed by pyruvate dehydrogenase E1 component subunit alpha: pdhA; pyruvate dehydrogenase E1 component subunit beta: H9L12_04730; dihydrolipoyl dehydrogenase: lpdA (H9L12_08615), lpdA (H9L12_08760); pyruvate dehydrogenase E2 component (dihydrolipoyllysine-residue acetyltransferase): H9L12_08630. Alternatively: 2 Reduced ferredoxin + Acetyl-CoA + CO2 + 2 H+ <=> 2 Oxidized ferredoxin + Pyruvate + CoA (R01196, EC 1.2.7.11). Catalysed by 2-oxoglutarate/2-oxoacid ferredoxin oxidoreductase subunit alpha: H9L12_02425; 2-oxoglutarate/2-oxoacid ferredoxin oxidoreductase subunit beta: H9L12_02430.
4) Enzyme N6-(dihydrolipoyl)lysine <=> Enzyme N6-(lipoyl)lysine. Enzyme N6-(dihydrolipoyl)lysine + NAD+ <=> Enzyme N6-(lipoyl)lysine + NADH + H+ (R07618, EC 1.8.1.4). Catalysed by dihydrolipoyl dehydrogenase: lpdA.

[Glycolysis (Embden-Meyerhof pathway), glucose => pyruvate (module M00001, partly present)]
1) alpha-D-Glucose => alpha-D-Glucose 6-phosphate. ATP + alpha-D-Glucose <=> ADP + alpha-D-Glucose 6-phosphate (R01786, EC 2.7.1.2). Catalysed by glucokinase: H9L12_02305.
2) alpha-D-Glucose 6-phosphate <=> D-Fructose 6-phosphate (R13199, EC 5.3.1.9). Catalysed by glucose-6-phosphate isomerase: pgi (H9L12_06815).
3) D-Fructose 6-phosphate => D-Fructose 1,6-bisphosphate. Reaction R00756 or R05805. No gene is listed for this step.
4) D-Fructose 1,6-bisphosphate <=> Glycerone phosphate + D-Glyceraldehyde 3-phosphate (R01068, EC 4.1.2.13). Catalysed by fructose-bisphosphate aldolase, class I: H9L12_05945.
5) Glycerone phosphate <=> D-Glyceraldehyde 3-phosphate. D-Glyceraldehyde 3-phosphate <=> Glycerone phosphate (R01015, EC 5.3.1.1). Catalysed by triosephosphate isomerase (TIM): H9L12_05715.
6) D-Glyceraldehyde 3-phosphate <=> 3-Phospho-D-glyceroyl phosphate. Reaction R01061 or R01063. No gene is listed for this step.
7) 3-Phospho-D-glyceroyl phosphate <=> 3-Phospho-D-glycerate. ATP + 3-Phospho-D-glycerate <=> ADP + 3-Phospho-D-glyceroyl phosphate (R01512, EC 2.7.2.3). Catalysed by phosphoglycerate kinase: H9L12_05955.
8) 3-Phospho-D-glycerate <=> 2-Phospho-D-glycerate. 2-Phospho-D-glycerate <=> 3-Phospho-D-glycerate (R01518, EC 5.4.2.11). Catalysed by 2,3-bisphosphoglycerate-dependent phosphoglycerate mutase: gpmA (H9L12_12520).
9) 2-Phospho-D-glycerate <=> Phosphoenolpyruvate. 2-Phospho-D-glycerate <=> Phosphoenolpyruvate + H2O (R00658, EC 4.2.1.11). Catalysed by enolase 1/2/3: eno (H9L12_04715).
10) Phosphoenolpyruvate => Pyruvate. ATP + Pyruvate <=> ADP + Phosphoenolpyruvate (R00200, EC 2.7.1.40). Catalysed by pyruvate kinase: pyk (H9L12_00115).

[Gluconeogenesis, oxaloacetate => fructose-6P (module M00003, partly present)]
1) Oxaloacetate => Phosphoenolpyruvate. ATP + Oxaloacetate <=> ADP + Phosphoenolpyruvate + CO2 (R00341, EC 4.1.1.49). Catalysed by phosphoenolpyruvate carboxykinase (ATP): H9L12_05580.
2) Phosphoenolpyruvate <=> 2-Phospho-D-glycerate. Reaction R00658 (eno), as in step 9 of module M00001.
3) 2-Phospho-D-glycerate <=> 3-Phospho-D-glycerate. Reaction R01518 (gpmA), as in step 8 of module M00001.
4) 3-Phospho-D-glycerate <=> 3-Phospho-D-glyceroyl phosphate. Reaction R01512 (H9L12_05955), as in step 7 of module M00001.
5) 3-Phospho-D-glyceroyl phosphate <=> D-Glyceraldehyde 3-phosphate. Reaction R01061 or R01063. No gene is listed for this step.
6) D-Glyceraldehyde 3-phosphate <=> Glycerone phosphate. Reaction R01015 (H9L12_05715), as in step 5 of module M00001.
7) Glycerone phosphate + D-Glyceraldehyde 3-phosphate <=> D-Fructose 1,6-bisphosphate. Reaction R01068 (H9L12_05945), as in step 4 of module M00001.
8) D-Fructose 1,6-bisphosphate => D-Fructose 6-phosphate. D-Fructose 1,6-bisphosphate + H2O <=> D-Fructose 6-phosphate + Orthophosphate (R00762, EC 3.1.3.11). Catalysed by fructose-1,6-bisphosphatase II / sedoheptulose-1,7-bisphosphatase: glpX (H9L12_00440).

[Further reactions]
* alpha-D-Glucose <=> beta-D-Glucose (R01602, EC 5.1.3.3). Catalysed by aldose 1-epimerase: H9L12_00405.
* beta-D-Glucose => beta-D-Glucose 6-phosphate. ATP + beta-D-Glucose <=> ADP + beta-D-Glucose 6-phosphate (R01600, EC 2.7.1.2). Catalysed by glucokinase: H9L12_02305.
* alpha-D-Glucose 6-phosphate <=> beta-D-Glucose 6-phosphate (R02739, EC 5.3.1.9). Catalysed by glucose-6-phosphate isomerase: pgi.
* alpha-D-Glucose 6-phosphate <=> beta-D-Fructose 6-phosphate (R02740, EC 5.3.1.9). Catalysed by glucose-6-phosphate isomerase: pgi.
* D-Fructose 6-phosphate <=> D-Fructose 1,6-bisphosphate. Diphosphate + D-Fructose 6-phosphate <=> Orthophosphate + D-Fructose 1,6-bisphosphate (R00764, EC 2.7.1.90). Catalysed by diphosphate-dependent phosphofructokinase: H9L12_07885.
* Ethanol <=> Acetaldehyde. Ethanol + NADP+ <=> Acetaldehyde + NADPH + H+ (R00746, EC 1.1.1.2). Catalysed by alcohol dehydrogenase (NADP+): H9L12_01655.
* Ethanol <=> Acetaldehyde. Ethanol + NAD+ <=> Acetaldehyde + NADH + H+ (R00754, EC 1.1.1.1). Catalysed by S-(hydroxymethyl)glutathione dehydrogenase / alcohol dehydrogenase: H9L12_00195.

[Compounds on the reference map, across all species]
Pyruvate; Acetyl-CoA; D-Glucose; Acetate; Oxaloacetate; Thiamin diphosphate; Phosphoenolpyruvate; Acetaldehyde; D-Fructose 6-phosphate; D-Glucose 1-phosphate; Glycerone phosphate; D-Glyceraldehyde 3-phosphate; (S)-Lactate; 3-Phospho-D-glycerate; beta-D-Glucose; 3-Phospho-D-glyceroyl phosphate; alpha-D-Glucose; D-Fructose 1,6-bisphosphate; Ethanol; 2-Phospho-D-glycerate; alpha-D-Glucose 6-phosphate; 2,3-Bisphospho-D-glycerate; beta-D-Glucose 6-phosphate; Salicin; 2-(alpha-Hydroxyethyl)thiamine diphosphate; Arbutin; Arbutin 6-phosphate; Salicin 6-phosphate; Enzyme N6-(lipoyl)lysine; Enzyme N6-(dihydrolipoyl)lysine; [Dihydrolipoyllysine-residue acetyltransferase] S-acetyldihydrolipoyllysine

[Modules complete in this genome]
* Pyruvate oxidation, pyruvate => acetyl-CoA (M00307)

[Related pathways]
* Citrate cycle (TCA cycle); Pentose phosphate pathway; Starch and sucrose metabolism; Pyruvate metabolism; Propanoate metabolism; Carbon fixation by Calvin cycle
